One subsystem of EMBL GEMs Glycomyces harbinensis CGMCC 4 3516, a genome-scale metabolic model of Glycomyces harbinensis CGMCC 4 3516: 3 reactions and 5 genes.
The model file names no subsystems; reactions are grouped by the subsystem or pathway that their identifiers have in BiGG, VMH, KEGG or MetaCyc, so a group may be only a fragment of its pathway.

1. Aldehyde dehydrogenase  formaldehyde  NAD, EC 1.2.1.46
   Formaldehyde + H2O + NAD+ => Formate + 2 H+ + NADH  (cytosol)
   Genes: WP_091027376.1 or WP_091032119.1 or WP_091039651.1 or WP_091040094.1

2. BMNMSHS
   Mycothiol (reduced) + Bimane => 2 H+ + Bimane conjugated mycothiol (mtb)  (cytosol)

3. Cys-1D-myo-inositol 2-deoxy-D-glucopyranoside synthase
   ATP + L-Cysteine + 1D-myo-inositol 2-deoxy-D-glucopyranoside => AMP + 2 H+ + Diphosphate + Cys-1D-myo-inositol 2-deoxy-D-glucopyranoside  (cytosol)
   Genes: WP_091040654.1

Subsystem: Redox Metabolism